L-valine biosynthesis in Verticillium nonalfalfae

Class: Amino-acid biosynthesis. Proteins placed by automatic annotation (unreviewed entries).

Sub-pathway: L-valine from pyruvate
Step 1 of 4: acetolactate synthase (EC 2.2.1.6). Genes: ILV2 (D7B24_009312, A0A3M9Y4J8)
  2 pyruvate + H(+) = (2S)-2-acetolactate + CO2 [RHEA:25249]
Step 2 of 4: ketol-acid reductoisomerase (NADP(+)) (EC 1.1.1.86); ketol-acid reductoisomerase [NAD(P)(+)] (EC 1.1.1.383). Genes: ILV5 (D7B24_007549, A0A3M9Y910)
  (2R)-2,3-dihydroxy-3-methylbutanoate + NADP(+) = (2S)-2-acetolactate + NADPH + H(+) [RHEA:22068]
  (2R,3R)-2,3-dihydroxy-3-methylpentanoate + NADP(+) = (S)-2-ethyl-2-hydroxy-3-oxobutanoate + NADPH + H(+) [RHEA:13493]
Step 3 of 4: dihydroxy-acid dehydratase (EC 4.2.1.9). Genes: D7B24_006953 (A0A3M9Y885), D7B24_001851 (A0A3M9YH14)
  (2R,3R)-2,3-dihydroxy-3-methylpentanoate = (S)-3-methyl-2-oxopentanoate + H2O [RHEA:27694]
  (2R)-2,3-dihydroxy-3-methylbutanoate = 3-methyl-2-oxobutanoate + H2O [RHEA:24809]

Not placed at a step:
Other members. Genes: ILV6 (D7B24_007793, A0A3M9Y6U3)
